A KEGG organism pathway
Organism: Luteimicrobium xylanilyticum (Prokaryotes > Bacteria > Actinomycetota > Luteimicrobium)
Derived from the reference map by orthology, which does not show that the pathway is active here.

[Reactions]
* Malonyl-[acp] methyl ester => 3-Ketoglutaryl-[acp] methyl ester. Malonyl-[acp] methyl ester + Malonyl-[acyl-carrier protein] <=> 3-Ketoglutaryl-[acp] methyl ester + CO2 + Acyl-carrier protein (R10115, EC 2.3.1.179). Catalysed by 3-oxoacyl-[acyl-carrier-protein] synthase II: fabF (KDY119_02155).
* 3-Ketoglutaryl-[acp] methyl ester => 3-Hydroxyglutaryl-[acp] methyl ester. 3-Ketoglutaryl-[acp] methyl ester + NADPH + H+ <=> 3-Hydroxyglutaryl-[acp] methyl ester + NADP+ (R10116, EC 1.1.1.100). Catalysed by 3-oxoacyl-[acyl-carrier protein] reductase: KDY119_03205, idnO (KDY119_00174).
* Glutaryl-[acp] methyl ester => 3-Ketopimeloyl-[acp] methyl ester. Glutaryl-[acp] methyl ester + Malonyl-[acyl-carrier protein] <=> 3-Ketopimeloyl-[acp] methyl ester + CO2 + Acyl-carrier protein (R10119, EC 2.3.1.179). Catalysed by 3-oxoacyl-[acyl-carrier-protein] synthase II: fabF.
* 3-Ketopimeloyl-[acp] methyl ester => 3-Hydroxypimeloyl-[acp] methyl ester. 3-Ketopimeloyl-[acp] methyl ester + NADPH + H+ <=> 3-Hydroxypimeloyl-[acp] methyl ester + NADP+ (R10120, EC 1.1.1.100). Catalysed by 3-oxoacyl-[acyl-carrier protein] reductase: KDY119_03205, idnO.
* Biotin => Biotinyl-5'-AMP. ATP + Biotin <=> Diphosphate + Biotinyl-5'-AMP (R01074, EC 6.3.4.15). Catalysed by BirA family transcriptional regulator, biotin operon repressor / biotin---[acetyl-CoA-carboxylase] ligase: birA (KDY119_01198).
* Biotinyl-5'-AMP => Holo-[carboxylase]. Biotinyl-5'-AMP + Apo-[carboxylase] <=> AMP + Holo-[carboxylase] (R05145, EC 6.3.4.15). Catalysed by BirA family transcriptional regulator, biotin operon repressor / biotin---[acetyl-CoA-carboxylase] ligase: birA.

The pathway described above: Biotin metabolism - Luteimicrobium xylanilyticum
KEGG pathway lxl00780
Class: Metabolism > Metabolism of cofactors and vitamins
